Histidine metabolism - Hydrogenobacter thermophilus
KEGG pathway hth00340
Organism: Hydrogenobacter thermophilus (Prokaryotes > Bacteria > Aquificota > Hydrogenobacter)
Derived from the reference map by orthology, which does not show that the pathway is active here.
Class: Metabolism > Amino acid metabolism

Histidine biosynthesis, PRPP => histidine (module M00026, partly present)
(1) 5-Phospho-alpha-D-ribose 1-diphosphate <=> 1-(5-Phospho-D-ribosyl)-ATP. 1-(5-Phospho-D-ribosyl)-ATP + Diphosphate <=> ATP + 5-Phospho-alpha-D-ribose 1-diphosphate (R01071, EC 2.4.2.17). Catalysed by ATP phosphoribosyltransferase: hisG (HTH_1819); ATP phosphoribosyltransferase regulatory subunit: hisS2 (HTH_1592).
(2) 1-(5-Phospho-D-ribosyl)-ATP => Phosphoribosyl-AMP. 1-(5-Phospho-D-ribosyl)-ATP + H2O <=> Phosphoribosyl-AMP + Diphosphate (R04035, EC 3.6.1.31). Catalysed by phosphoribosyl-AMP cyclohydrolase / phosphoribosyl-ATP pyrophosphohydrolase: hisIE (HTH_0178).
(3) Phosphoribosyl-AMP => 5-(5-Phospho-D-ribosylaminoformimino)-1-(5-phosphoribosyl)-imidazole-4-carboxamide. Phosphoribosyl-AMP + H2O <=> 5-(5-Phospho-D-ribosylaminoformimino)-1-(5-phosphoribosyl)-imidazole-4-carboxamide (R04037, EC 3.5.4.19). Catalysed by phosphoribosyl-AMP cyclohydrolase / phosphoribosyl-ATP pyrophosphohydrolase: hisIE.
(4) 5-(5-Phospho-D-ribosylaminoformimino)-1-(5-phosphoribosyl)-imidazole-4-carboxamide <=> N-(5'-Phospho-D-1'-ribulosylformimino)-5-amino-1-(5''-phospho-D-ribosyl)-4-imidazolecarboxamide (R04640, EC 5.3.1.16). Catalysed by phosphoribosylformimino-5-aminoimidazole carboxamide ribotide isomerase: hisA (HTH_0650).
(5) N-(5'-Phospho-D-1'-ribulosylformimino)-5-amino-1-(5''-phospho-D-ribosyl)-4-imidazolecarboxamide => D-erythro-1-(Imidazol-4-yl)glycerol 3-phosphate. N-(5'-Phospho-D-1'-ribulosylformimino)-5-amino-1-(5''-phospho-D-ribosyl)-4-imidazolecarboxamide + L-Glutamine <=> D-erythro-1-(Imidazol-4-yl)glycerol 3-phosphate + 1-(5'-Phosphoribosyl)-5-amino-4-imidazolecarboxamide + L-Glutamate (R04558, EC 4.3.2.10). Catalysed by imidazole glycerol-phosphate synthase subunit HisF: hisF (HTH_0416); imidazole glycerol-phosphate synthase subunit HisH: hisH (HTH_0874).
(6) D-erythro-1-(Imidazol-4-yl)glycerol 3-phosphate => 3-(Imidazol-4-yl)-2-oxopropyl phosphate. D-erythro-1-(Imidazol-4-yl)glycerol 3-phosphate <=> 3-(Imidazol-4-yl)-2-oxopropyl phosphate + H2O (R03457, EC 4.2.1.19). Catalysed by imidazoleglycerol-phosphate dehydratase: hisB (HTH_1836).
(7) 3-(Imidazol-4-yl)-2-oxopropyl phosphate <=> L-Histidinol phosphate. L-Histidinol phosphate + 2-Oxoglutarate <=> 3-(Imidazol-4-yl)-2-oxopropyl phosphate + L-Glutamate (R03243, EC 2.6.1.9). Catalysed by histidinol-phosphate aminotransferase: hisC (HTH_1528).
(8) L-Histidinol phosphate => L-Histidinol. Reaction R03013. No gene is listed for this step.
(9) L-Histidinol => L-Histidinal. L-Histidinol + NAD+ <=> L-Histidinal + NADH + H+ (R03012, EC 1.1.1.23). Catalysed by histidinol dehydrogenase: hisD (HTH_0355).
(10) L-Histidinal => L-Histidine. L-Histidinal + H2O + NAD+ <=> L-Histidine + NADH + H+ (R01163, EC 1.1.1.23). Catalysed by histidinol dehydrogenase: hisD.
